A KEGG organism pathway
Organism: Proteiniphilum saccharofermentans (Prokaryotes > Bacteria > Bacteroidota > Proteiniphilum)
Genes are placed on KEGG's reference pathway by orthology. The organism may not use every step.

## Genes
  PSM36_2230: Exo-alpha-sialidase [K01186; EC 3.2.1.18]
  nanH (PSM36_3106): Exo-alpha-sialidase [K01186; EC 3.2.1.18]
  PSM36_0046: beta-galactosidase [K01190; EC 3.2.1.23]
  PSM36_0175: putative beta-galactosidase [K01190; EC 3.2.1.23]
  PSM36_0936: putative Beta-galactosidase [K01190; EC 3.2.1.23]
  PSM36_0949: Beta-galactosidase [K01190; EC 3.2.1.23]
  PSM36_1195: Beta-galactosidase [K01190; EC 3.2.1.23]
  PSM36_2600: Beta-galactosidase [K01190; EC 3.2.1.23]
  PSM36_2678: Beta-galactosidase [K01190; EC 3.2.1.23]
  PSM36_2683: Beta-galactosidase [K01190; EC 3.2.1.23]
  PSM36_3107: Beta-galactosidase [K01190; EC 3.2.1.23]
  PSM36_3309: Beta-galactosidase [K01190; EC 3.2.1.23]
  PSM36_1088: alpha-mannosidase [K01191; EC 3.2.1.24]
  PSM36_2085: beta-mannosidase [K01192; EC 3.2.1.25]
  PSM36_0634: putative glucosylceramidase [K01201; EC 3.2.1.45]
  PSM36_1512: Alpha-L-fucosidase [K01206; EC 3.2.1.51]
  PSM36_2605: Alpha-L-fucosidase [K01206; EC 3.2.1.51]
  PSM36_3363: Alpha-L-fucosidase [K01206; EC 3.2.1.51]
  PSM36_3365: Alpha-L-fucosidase [K01206; EC 3.2.1.51]
  PSM36_3442: alpha-L-fucosidase [K01206; EC 3.2.1.51]
  PSM36_3456: alpha-L-fucosidase [K01206; EC 3.2.1.51]
  PSM36_0405: Beta-N-acetylhexosaminidase [K12373; EC 3.2.1.52]
  PSM36_1595: Beta-N-acetylhexosaminidase [K12373; EC 3.2.1.52]
  PSM36_2337: Beta-N-acetylhexosaminidase [K12373; EC 3.2.1.52]
  PSM36_2466: beta-N-acetylhexosaminidase [K12373; EC 3.2.1.52]
  PSM36_2766: Beta-N-acetylhexosaminidase [K12373; EC 3.2.1.52]
  PSM36_3061: putative N-acetyl-beta-hexosaminidase [K12373; EC 3.2.1.52]
  PSM36_3290: Beta-N-acetylhexosaminidase [K12373; EC 3.2.1.52]
  PSM36_0148: putative glycosyl hydrolase family 65 [K15923; EC 3.2.1.51]
  PSM36_2604: Glycosyl hydrolase family 65 [K15923; EC 3.2.1.51]
  PSM36_2708: putative Alpha-L-fucosidase [K15923; EC 3.2.1.51]
  PSM36_3362: alpha-L-fucosidase [K15923; EC 3.2.1.51]

Name of this pathway: Other glycan degradation - Proteiniphilum saccharofermentans
KEGG pathway psac00511
Class: Metabolism > Glycan biosynthesis and metabolism
